Organism: Nocardioides guangzhouensis. Proteins placed by automatic annotation (unreviewed entries).

Sub-pathway: L-glutamate 5-semialdehyde from L-glutamate
Step 1 of 2: glutamate 5-kinase (EC 2.7.2.11). Genes: proB (EKO23_00505, A0A4Q4ZN86)
  L-glutamate + ATP = L-glutamyl 5-phosphate + ADP [RHEA:14877]
Step 2 of 2: glutamate-5-semialdehyde dehydrogenase (EC 1.2.1.41). Genes: proA (EKO23_09375, A0A4Q4ZGC5)
  L-glutamate 5-semialdehyde + phosphate + NADP(+) = L-glutamyl 5-phosphate + NADPH + H(+) [RHEA:19541]

Sub-pathway: L-proline from L-glutamate 5-semialdehyde
Step 1 of 1: pyrroline-5-carboxylate reductase (EC 1.5.1.2). Genes: proC (EKO23_03830, A0A4Q4ZIC8)
  L-proline + NAD(+) = (S)-1-pyrroline-5-carboxylate + NADH + 2 H(+) [RHEA:14105]
  L-proline + NADP(+) = (S)-1-pyrroline-5-carboxylate + NADPH + 2 H(+) [RHEA:14109]

Not placed at a step:
Other members. Genes: EKO23_24930 (A0A4Q4YWQ4), rocD (EKO23_15670, A0A4Q4ZA29), rocD (EKO23_09760, A0A4Q4ZDW9), EKO23_24935 (A0A4V1XXE6)

Pathway: L-proline biosynthesis (amino-acid biosynthesis) in Nocardioides guangzhouensis.
